A KEGG organism pathway
Organism: Enterobacter roggenkampii DSM 16690 (Prokaryotes > Bacteria > Enterobacteria > Enterobacter)
Projected from a reference pathway through KEGG orthologs, so not all of it need apply to this organism.

Reactions:
  Propenoyl-CoA <=> 3-Hydroxypropionyl-CoA. 3-Hydroxypropionyl-CoA <=> Propenoyl-CoA + H2O (R03045, EC 4.2.1.17). Catalysed by enoyl-CoA hydratase: BFV67_09850; 3-hydroxyacyl-CoA dehydrogenase / enoyl-CoA hydratase / 3-hydroxybutyryl-CoA epimerase: BFV67_15595; 3-hydroxyacyl-CoA dehydrogenase / enoyl-CoA hydratase / 3-hydroxybutyryl-CoA epimerase / enoyl-CoA isomerase: BFV67_21090.
  3-Oxopropanoate => Acetyl-CoA. 3-Oxopropanoate + CoA + NAD+ <=> Acetyl-CoA + CO2 + NADH + H+ (R00705, EC 1.2.1.18, 1.2.1.27). Catalysed by malonate-semialdehyde dehydrogenase (acetylating) / methylmalonate-semialdehyde dehydrogenase: BFV67_16230.
  3-Oxopropanoate => Acetyl-CoA. 3-Oxopropanoate + CoA + NADP+ <=> Acetyl-CoA + CO2 + NADPH + H+ (R00706, EC 1.2.1.18). Catalysed by malonate-semialdehyde dehydrogenase (acetylating) / methylmalonate-semialdehyde dehydrogenase: BFV67_16230.
  beta-Alanine <=> 3-Oxopropanoate. beta-Alanine + 2-Oxoglutarate <=> 3-Oxopropanoate + L-Glutamate (R00908, EC 2.6.1.19). Catalysed by 4-aminobutyrate aminotransferase: BFV67_01330, BFV67_09490.
  beta-Alanine => Pantothenate. ATP + (R)-Pantoate + beta-Alanine <=> AMP + Diphosphate + Pantothenate (R02473, EC 6.3.2.1). Catalysed by pantoate--beta-alanine ligase: BFV67_03720.
  L-Aspartate => beta-Alanine. L-Aspartate <=> beta-Alanine + CO2 (R00489, EC 4.1.1.11). Catalysed by aspartate 1-decarboxylase: BFV67_03715.
  3-Ureidopropionate <=> beta-Alanine. 3-Ureidopropionate + H2O <=> beta-Alanine + CO2 + Ammonia (R00905, EC 3.5.1.6). Catalysed by beta-ureidopropionase / N-carbamoyl-L-amino-acid hydrolase: BFV67_11270.
  3-Aminopropanal => beta-Alanine. 3-Aminopropanal + NAD+ + H2O <=> beta-Alanine + NADH + H+ (R00904, EC 1.2.1.3). Catalysed by aldehyde dehydrogenase (NAD+): BFV67_02710.
  4-Aminobutyraldehyde => 4-Aminobutanoate. 4-Aminobutyraldehyde + NAD+ + H2O <=> 4-Aminobutanoate + NADH + H+ (R02549, EC 1.2.1.19, 1.2.1.3). Catalysed by aldehyde dehydrogenase (NAD+): BFV67_02710; aminobutyraldehyde dehydrogenase: BFV67_11500.
  1,3-Diaminopropane => 3-Aminopropanal. 1,3-Diaminopropane + Oxygen + H2O <=> 3-Aminopropanal + Ammonia + Hydrogen peroxide (R03139, EC 1.4.3.21). Catalysed by primary-amine oxidase: tynA (BFV67_09815).

This pathway is beta-Alanine metabolism - Enterobacter roggenkampii DSM 16690.
KEGG pathway ern00410
Class: Metabolism > Metabolism of other amino acids
